A KEGG organism pathway
Organism: Brevundimonas naejangsanensis (Prokaryotes > Bacteria > Alphaproteobacteria > Brevundimonas)
Derived from the reference map by orthology, which does not show that the pathway is active here.

Reaction sequence 1:
(1) D-Glucose 1-phosphate => dTDP-glucose. dTTP + D-Glucose 1-phosphate <=> Diphosphate + dTDP-glucose (R02328, EC 2.7.7.24). Catalysed by glucose-1-phosphate thymidylyltransferase: DA69_00010, DA69_14035.
(2) dTDP-glucose => dTDP-4-oxo-6-deoxy-D-glucose. dTDP-glucose <=> dTDP-4-oxo-6-deoxy-D-glucose + H2O (R06513, EC 4.2.1.46). Catalysed by dTDP-glucose 4,6-dehydratase: DA69_00110.
(3) dTDP-4-oxo-6-deoxy-D-glucose <=> dTDP-4-dehydro-beta-L-rhamnose (R06514, EC 5.1.3.13). Catalysed by dTDP-4-dehydrorhamnose 3,5-epimerase: DA69_00105.
(4) dTDP-4-dehydro-beta-L-rhamnose => dTDP-L-rhamnose. dTDP-L-rhamnose + NADP+ <=> dTDP-4-dehydro-beta-L-rhamnose + NADPH + H+ (R02777, EC 1.1.1.133). Catalysed by dTDP-4-dehydrorhamnose reductase: DA69_14030.

Further reactions:
  D-Glucose 1-phosphate <=> D-Glucose 6-phosphate (R08639, EC 5.4.2.2). Catalysed by phosphomannomutase / phosphoglucomutase: DA69_13090.
  1D-myo-Inositol 3-phosphate => myo-Inositol. 1D-myo-Inositol 3-phosphate + H2O <=> myo-Inositol + Orthophosphate (R01187, EC 3.1.3.25). Catalysed by myo-inositol-1(or 4)-monophosphatase: DA69_08740, DA69_08350.
  D-Glucose => D-Glucose 6-phosphate. ATP + D-Glucose <=> ADP + D-Glucose 6-phosphate (R00299, EC 2.7.1.2). Catalysed by glucokinase: DA69_10355.

This pathway is Streptomycin biosynthesis - Brevundimonas naejangsanensis.
KEGG pathway bne00521
Class: Metabolism > Biosynthesis of other secondary metabolites

Streptomycin is an aminocyclitol-aminoglycoside antibiotic produced by Streptomyces griseus. Streptomycin consists of aminocyclitol (streptidine), 6-deoxyhexose (streptose), and N-methyl-L-glucosamine moieties, which are formed by independent biosynthetic pathways. All of the moieties are derived from D-glucose. The streptidine moiety is synthesized via myo-inositol, which is then oxidized at C-1 and transaminated to give scyllo-inosamine. After phosphorylation, the compound is transamidinated by arginine. The same procedure is repeated at the C-3 position. The streptose moiety is made from D-glucose via a dTDP-glucose pathway. The exact biosynthetic route for the N-methyl-L-glucosamine moiety is unknown, though the biosynthetic gene cluster have been proposed.

Modules complete in this genome:
  dTDP-L-Rha biosynthesis, Glc-1P => dTDP-L-Rha (M00793)
